GDP-L-fucose biosynthesis via de novo pathway in Sinorhizobium glycinis

Class: Nucleotide-sugar biosynthesis. Proteins placed by automatic annotation (unreviewed entries).

Sub-pathway: GDP-L-fucose from GDP-alpha-D-mannose
Step 2 of 2: GDP-L-fucose synthase (EC 1.1.1.271). Genes: fcl (AU381_10895, A0A178XXQ9), fcl (AU381_09105, A0A178Y8C4)
  GDP-beta-L-fucose + NADP(+) = GDP-4-dehydro-alpha-D-rhamnose + NADPH + H(+) [RHEA:18885]
